FAD biosynthesis in Enterocloster lavalensis

Class: Cofactor biosynthesis. Proteins placed by automatic annotation (unreviewed entries).

Sub-pathway: FAD from FMN
Step 1 of 1: FAD synthase (EC 2.7.7.2); riboflavin kinase (EC 2.7.1.26). Genes: SAMN05216313_16612 (A0A1I0KCD9)
  FMN + ATP + H(+) = FAD + diphosphate [RHEA:17237]
  riboflavin + ATP = FMN + ADP + H(+) [RHEA:14357]
